Organism: Streptomyces nanshensis. Proteins placed by automatic annotation (unreviewed entries).

Sub-pathway: (S)-malate from isocitrate
Step 2 of 2: malate synthase (EC 2.3.3.9). Genes: AN218_32870 (A0A1E7KGL4), AN218_28190 (A0A1E7KVP9), AN221_26510 (A0A1E7LNW5), AN221_12090 (A0A1E7LW95)
  glyoxylate + acetyl-CoA + H2O = (S)-malate + CoA + H(+) [RHEA:18181]

Pathway: glyoxylate cycle (carbohydrate metabolism) in Streptomyces nanshensis.
